# Vesicle trafficking > post-Golgi trafficking > target membrane fusion > regulation > regulatory protein (VPS45)

Organism: Cenchrus purpureus
Source: MapMan bin assignment (PLAZA 5.0)

Genes assigned to this bin (1):
- GWHGAORA016367

Identifier: 22.3.5.2.1
Parent bin: Vesicle trafficking > post-Golgi trafficking > target membrane fusion > regulation
